Pathway: Lysine biosynthesis - Burkholderia aenigmatica
KEGG pathway baen00300
Organism: Burkholderia aenigmatica (Prokaryotes > Bacteria > Betaproteobacteria > Burkholderia)
Projected from a reference pathway through KEGG orthologs, so not all of it need apply to this organism.
Class: Metabolism > Amino acid metabolism

Lysine biosynthesis, succinyl-DAP pathway, aspartate => lysine (module M00016, complete in this genome)
Step 1: L-Aspartate => 4-Phospho-L-aspartate. ATP + L-Aspartate <=> ADP + 4-Phospho-L-aspartate (R00480, EC 2.7.2.4). Catalysed by aspartate kinase: L3V59_11880.
Step 2: 4-Phospho-L-aspartate => L-Aspartate 4-semialdehyde. L-Aspartate 4-semialdehyde + Orthophosphate + NADP+ <=> 4-Phospho-L-aspartate + NADPH + H+ (R02291, EC 1.2.1.11). Catalysed by aspartate-semialdehyde dehydrogenase: asd (L3V59_34750), asd (L3V59_09615).
Step 3: L-Aspartate 4-semialdehyde => (2S,4S)-4-Hydroxy-2,3,4,5-tetrahydrodipicolinate. L-Aspartate 4-semialdehyde + Pyruvate <=> (2S,4S)-4-Hydroxy-2,3,4,5-tetrahydrodipicolinate + H2O (R10147, EC 4.3.3.7). Catalysed by 4-hydroxy-tetrahydrodipicolinate synthase: dapA (L3V59_12015), dapA (L3V59_16880), L3V59_22060, L3V59_28975.
Step 4: (2S,4S)-4-Hydroxy-2,3,4,5-tetrahydrodipicolinate => 2,3,4,5-Tetrahydrodipicolinate. 2,3,4,5-Tetrahydrodipicolinate + NAD+ + H2O <=> (2S,4S)-4-Hydroxy-2,3,4,5-tetrahydrodipicolinate + NADH + H+ (R04198, EC 1.17.1.8). Catalysed by 4-hydroxy-tetrahydrodipicolinate reductase: dapB (L3V59_03085). Alternatively: 2,3,4,5-Tetrahydrodipicolinate + NADP+ + H2O <=> (2S,4S)-4-Hydroxy-2,3,4,5-tetrahydrodipicolinate + NADPH + H+ (R04199, EC 1.17.1.8). Catalysed by 4-hydroxy-tetrahydrodipicolinate reductase: dapB.
Step 5: 2,3,4,5-Tetrahydrodipicolinate => N-Succinyl-2-L-amino-6-oxoheptanedioate. Succinyl-CoA + 2,3,4,5-Tetrahydrodipicolinate + H2O <=> CoA + N-Succinyl-2-L-amino-6-oxoheptanedioate (R04365, EC 2.3.1.117). Catalysed by 2,3,4,5-tetrahydropyridine-2,6-dicarboxylate N-succinyltransferase: dapD (L3V59_11585).
Step 6: N-Succinyl-2-L-amino-6-oxoheptanedioate <=> N-Succinyl-LL-2,6-diaminoheptanedioate. N-Succinyl-LL-2,6-diaminoheptanedioate + 2-Oxoglutarate <=> N-Succinyl-2-L-amino-6-oxoheptanedioate + L-Glutamate (R04475, EC 2.6.1.17). Catalysed by acetylornithine/N-succinyldiaminopimelate aminotransferase: L3V59_14410; N-succinyldiaminopimelate aminotransferase: dapC (L3V59_11580).
Step 7: N-Succinyl-LL-2,6-diaminoheptanedioate => LL-2,6-Diaminoheptanedioate. N-Succinyl-LL-2,6-diaminoheptanedioate + H2O <=> Succinate + LL-2,6-Diaminoheptanedioate (R02734, EC 3.5.1.18). Catalysed by succinyl-diaminopimelate desuccinylase: dapE (L3V59_11595).
Step 8: LL-2,6-Diaminoheptanedioate <=> meso-2,6-Diaminoheptanedioate (R02735, EC 5.1.1.7). Catalysed by diaminopimelate epimerase: dapF (L3V59_17545), dapF (L3V59_28755).
Step 9: meso-2,6-Diaminoheptanedioate => L-Lysine. meso-2,6-Diaminoheptanedioate <=> L-Lysine + CO2 (R00451, EC 4.1.1.20). Catalysed by diaminopimelate decarboxylase: lysA (L3V59_24730).

Further reactions
2-Oxoadipate <=> L-2-Aminoadipate. L-2-Aminoadipate + 2-Oxoglutarate <=> 2-Oxoadipate + L-Glutamate (R01939, EC 2.6.1.39). Catalysed by 2-aminoadipate transaminase: L3V59_32095.
meso-2,6-Diaminoheptanedioate => UDP-N-acetylmuramoyl-L-alanyl-gamma-D-glutamyl-meso-2,6-diaminopimelate. ATP + UDP-N-acetylmuramoyl-L-alanyl-D-glutamate + meso-2,6-Diaminoheptanedioate <=> ADP + Orthophosphate + UDP-N-acetylmuramoyl-L-alanyl-gamma-D-glutamyl-meso-2,6-diaminopimelate (R02788, EC 6.3.2.13). Catalysed by UDP-N-acetylmuramoyl-L-alanyl-D-glutamate--2,6-diaminopimelate ligase: L3V59_02580.
UDP-N-acetylmuramoyl-L-alanyl-gamma-D-glutamyl-meso-2,6-diaminopimelate => UDP-N-acetylmuramoyl-L-alanyl-D-glutamyl-6-carboxy-L-lysyl-D-alanyl-D-alanine. ATP + UDP-N-acetylmuramoyl-L-alanyl-gamma-D-glutamyl-meso-2,6-diaminopimelate + D-Alanyl-D-alanine <=> ADP + Orthophosphate + UDP-N-acetylmuramoyl-L-alanyl-D-glutamyl-6-carboxy-L-lysyl-D-alanyl-D-alanine (R04617, EC 6.3.2.10). Catalysed by UDP-N-acetylmuramoyl-tripeptide--D-alanyl-D-alanine ligase: murF (L3V59_02585).
L-Homoserine <=> L-Aspartate 4-semialdehyde. L-Homoserine + NAD+ <=> L-Aspartate 4-semialdehyde + NADH + H+ (R01773, EC 1.1.1.3). Catalysed by homoserine dehydrogenase: L3V59_37950, L3V59_10505.
L-Homoserine <=> L-Aspartate 4-semialdehyde. L-Homoserine + NADP+ <=> L-Aspartate 4-semialdehyde + NADPH + H+ (R01775, EC 1.1.1.3). Catalysed by homoserine dehydrogenase: L3V59_37950, L3V59_10505.

Modules complete in this genome
Lysine biosynthesis, succinyl-DAP pathway, aspartate => lysine (M00016)
